A KEGG organism pathway
Organism: Acetobacter ghanensis (Prokaryotes > Bacteria > Alphaproteobacteria > Acetobacter)
Genes are placed on KEGG's reference pathway by orthology. The organism may not use every step.
Only part of this genome's gene assignments is listed here.

Reaction sequence 1
1) L-Proline => (S)-1-Pyrroline-5-carboxylate. L-Proline + Quinone <=> (S)-1-Pyrroline-5-carboxylate + Hydroquinone (R01253, EC 1.5.5.2). Catalysed by RHH-type transcriptional regulator, proline utilization regulon repressor / proline dehydrogenase / delta 1-pyrroline-5-carboxylate dehydrogenase: putA (AGA_1201).
2) (S)-1-Pyrroline-5-carboxylate <=> L-Glutamate 5-semialdehyde. L-Glutamate 5-semialdehyde <=> (S)-1-Pyrroline-5-carboxylate + H2O (R03314). Non-enzymatic.
3) L-Glutamate 5-semialdehyde => L-Glutamate. L-Glutamate 5-semialdehyde + NADP+ + H2O <=> L-Glutamate + NADPH + H+ (R13148, EC 1.2.1.88). Catalysed by RHH-type transcriptional regulator, proline utilization regulon repressor / proline dehydrogenase / delta 1-pyrroline-5-carboxylate dehydrogenase: putA.

Further reactions
* L-Glutamate 5-semialdehyde => L-Glutamate. L-Glutamate 5-semialdehyde + NAD+ + H2O <=> L-Glutamate + NADH + H+ (R00245, EC 1.2.1.88). Catalysed by RHH-type transcriptional regulator, proline utilization regulon repressor / proline dehydrogenase / delta 1-pyrroline-5-carboxylate dehydrogenase: putA.
* (S)-1-Pyrroline-5-carboxylate => L-Glutamate. (S)-1-Pyrroline-5-carboxylate + NAD+ + 2 H2O <=> L-Glutamate + NADH + H+ (R00707, EC 1.2.1.88). Catalysed by RHH-type transcriptional regulator, proline utilization regulon repressor / proline dehydrogenase / delta 1-pyrroline-5-carboxylate dehydrogenase: putA.
* L-4-Hydroxyglutamate semialdehyde => L-erythro-4-Hydroxyglutamate. L-erythro-4-Hydroxyglutamate + NADH + H+ <=> L-4-Hydroxyglutamate semialdehyde + NAD+ + H2O (R05051, EC 1.2.1.88). Catalysed by RHH-type transcriptional regulator, proline utilization regulon repressor / proline dehydrogenase / delta 1-pyrroline-5-carboxylate dehydrogenase: putA.
* L-1-Pyrroline-3-hydroxy-5-carboxylate => L-erythro-4-Hydroxyglutamate. L-1-Pyrroline-3-hydroxy-5-carboxylate + NAD+ + 2 H2O <=> L-erythro-4-Hydroxyglutamate + NADH + H+ (R04444, EC 1.2.1.88). Catalysed by RHH-type transcriptional regulator, proline utilization regulon repressor / proline dehydrogenase / delta 1-pyrroline-5-carboxylate dehydrogenase: putA.
* L-1-Pyrroline-3-hydroxy-5-carboxylate => L-erythro-4-Hydroxyglutamate. L-1-Pyrroline-3-hydroxy-5-carboxylate + NADP+ + 2 H2O <=> L-erythro-4-Hydroxyglutamate + NADPH + H+ (R04445, EC 1.2.1.88). Catalysed by RHH-type transcriptional regulator, proline utilization regulon repressor / proline dehydrogenase / delta 1-pyrroline-5-carboxylate dehydrogenase: putA.

This pathway is Arginine and proline metabolism - Acetobacter ghanensis.
KEGG pathway aghn00330
Class: Metabolism > Amino acid metabolism

Modules complete in this genome
* Proline degradation, proline => glutamate (M00970)
